Organism: Mycetomoellerius zeteki. Proteins placed by automatic annotation (unreviewed entries).

Sub-pathway: L-cysteine from L-homocysteine and L-serine
Step 1 of 2: cystathionine beta-synthase (EC 4.2.1.22). Genes: ALC60_03071 (A0A151XCI4)
  L-homocysteine + L-serine = L,L-cystathionine + H2O [RHEA:10112]

Not placed at a step:
Other members. Genes: ALC60_13837 (A0A151WGY1), ALC60_13836 (A0A151WGY5)

Pathway: L-cysteine biosynthesis (amino-acid biosynthesis) in Mycetomoellerius zeteki.
